Pathway: Leishmaniasis - Rhinolophus ferrumequinum (greater horseshoe bat)
KEGG pathway rfq05140
Organism: Rhinolophus ferrumequinum (greater horseshoe bat) (Eukaryotes > Animals > Mammals > Chiroptera)
Genes are placed on KEGG's reference pathway by orthology. The organism may not use every step.
Class: Human Diseases > Infectious disease: parasitic

Interactions and regulation (reference wiring, genes placed by orthology)
  Key: -> activation, -| inhibition, => induced expression, =| repressed expression, --- binding, -+- dissociation, ..> indirect effect, -/- lost interaction, ... state change.
  TLR4/TLR2 -> MYD88
  TLR4/TLR2 -> NOS2 (indirect effect)
  MYD88 -> IRAK1/IRAK4
  IRAK1/IRAK4 -> TRAF6
  TRAF6 -> the complex of TAB1/TAB2 + MAP3K7
  the complex of TAB1/TAB2 + MAP3K7 -> NFKBIB/NFKBIA (phosphorylation, indirect effect)
  NFKBIB/NFKBIA -+- NFKB1/RELA
  NFKB1/RELA => IL1A; IL1B; IL12A/IL12B; TNF
  NOS2 -> Nitric oxide
  IL4 -| NOS2 (indirect effect)
  IL10 -| NOS2 (indirect effect)
  C3 --- CR1
  CR1 -> PTGS2 (indirect effect)
  PTGS2 -> Prostaglandin E2
  C3 --- ITGAM/ITGB2
  ITGAM/ITGB2 -> PTGS2 (indirect effect)
  TGFB1/TGFB2/TGFB3 -| NOS2 (indirect effect)
  117024085 [IGH] --- FCGR1A/FCGR3A
  FCGR1A/FCGR3A -> MAPK14 group (MAPK14, MAPK13, MAPK11, MAPK12); PTGS2 (indirect effect)
  MAPK14 group => NOS2; IL12A/IL12B
  EEF1A2 group (EEF1A2, EEF1A1, 117014314 [EEF1A], 117021743 [EEF1A], 117021791 [EEF1A], 117021948 [EEF1A], 117022925 [EEF1A], 117024240 [EEF1A], 117026677 [EEF1A], 117026777 [EEF1A], 117035996 [EEF1A]) -> PTPN6
  PTPN6 -| MAPK1; JAK1/JAK2 (dephosphorylation)
  MAPK1 -> ELK1; JUN (phosphorylation)
  ELK1 => FOS
  JAK1/JAK2 -> STAT1 (phosphorylation)
  STAT1 => NOS2; IL12A/IL12B; 117015119 [MHC2] group (117015119 [MHC2], 117015356 [MHC2], 117016873 [MHC2], 117016880 [MHC2], 117016884 [MHC2], 117020172 [MHC2], 117020208 [MHC2], 117020364 [MHC2], 117020754 [MHC2], 117020887 [MHC2], 117020899 [MHC2])
  N-Acylsphingosine -| PRKCB
  N-Acylsphingosine -| MAPK1 (indirect effect)
  PRKCB -> the complex of NCF2 + NCF4 + NCF1
  PRKCB -> MAPK1 (phosphorylation)
  the complex of NCF2 + NCF4 + NCF1 -+- the complex of CYBB + 117035466 [CYBA]
  IFNG --- the complex of IFNGR1 + IFNGR2
  the complex of IFNGR1 + IFNGR2 --- JAK1/JAK2
  the complex of IFNGR1 + IFNGR2 => MARCKSL1 (indirect effect)

Genes
  NFKB1 (117022439): nuclear factor NF-kappa-B p105 subunit isoform X1 [K02580]
  NFKBIB (117034494): NF-kappa-B inhibitor beta [K02581]
  TNF (117020338): tumor necrosis factor [K03156]
  TRAF6 (117030261): TNF receptor-associated factor 6 [K03175; EC 2.3.2.27]
  117014314: elongation factor 1-alpha 1-like [K03231]
  EEF1A2 (117015935): elongation factor 1-alpha 2 [K03231]
  EEF1A1 (117020647): elongation factor 1-alpha 1 [K03231]
  117021743: elongation factor 1-alpha 1 [K03231]
  117021791: elongation factor 1-alpha 1-like [K03231]
  117021948: elongation factor 1-alpha 1-like [K03231]
  117022925: elongation factor 1-alpha 1-like [K03231]
  117024240: elongation factor 1-alpha 1-like [K03231]
  117026677: elongation factor 1-alpha 1-like [K03231]
  117026777: LOW QUALITY PROTEIN: elongation factor 1-alpha-like [K03231]
  117035996: elongation factor 1-alpha 1-like [K03231]
  C3 (117037783): complement C3 [K03990]
  CR1 (117015038): LOW QUALITY PROTEIN: complement receptor type 1 [K04011]
  MAPK1 (117017296): mitogen-activated protein kinase 1 [K04371; EC 2.7.11.24]
  ELK1 (117025443): ETS domain-containing protein Elk-1 [K04375]
  FOS (117024158): proto-oncogene c-Fos [K04379]
  IL1A (117019304): interleukin-1 alpha [K04383]
  TAB1 (117029047): TGF-beta-activated kinase 1 and MAP3K7-binding protein 1 isoform X1 [K04403]
  TAB2 (117020204): TGF-beta-activated kinase 1 and MAP3K7-binding protein 2 [K04404]
  MAP3K7 (117020162): mitogen-activated protein kinase kinase kinase 7 isoform X1 [K04427; EC 2.7.11.25]
  MAPK14 (117016461): mitogen-activated protein kinase 14 isoform X1 [K04441; EC 2.7.11.24]
  MAPK13 (117020595): mitogen-activated protein kinase 13 [K04441; EC 2.7.11.24]
  MAPK11 (117029085): mitogen-activated protein kinase 11 isoform X1 [K04441; EC 2.7.11.24]
  MAPK12 (117029232): mitogen-activated protein kinase 12 isoform X1 [K04441; EC 2.7.11.24]
  JAK2 (117031937): tyrosine-protein kinase JAK2 [K04447; EC 2.7.10.2]
  JUN (117027175): transcription factor AP-1 [K04448]
  IL1B (117019267): interleukin-1 beta [K04519]
  IFNG (117029185): interferon gamma [K04687]
  MYD88 (117036629): myeloid differentiation primary response protein MyD88 isoform X1 [K04729]
  IRAK1 (117026337): interleukin-1 receptor-associated kinase 1 isoform X1 [K04730; EC 2.7.11.1]
  IRAK4 (117028994): interleukin-1 receptor-associated kinase 4 [K04733; EC 2.7.11.1]
  NFKBIA (117024116): NF-kappa-B inhibitor alpha [K04734]
  RELA (117030742): transcription factor p65 isoform X1 [K04735]
  IFNGR1 (117020615): interferon gamma receptor 1 [K05132]
  IFNGR2 (117036042): interferon gamma receptor 2 [K05133]
  IL12A (117036506): interleukin-12 subunit alpha [K05406]
  IL12B (117016848): interleukin-12 subunit beta [K05425]
  IL4 (117017057): interleukin-4 [K05430]
  IL10 (117014904): interleukin-10 [K05443]
  PTPN6 (117028744): LOW QUALITY PROTEIN: tyrosine-protein phosphatase non-receptor type 6 [K05697; EC 3.1.3.48]
  ITGB1 (117022297): LOW QUALITY PROTEIN: integrin beta-1 [K05719]
  ITGAM (117019454): integrin alpha-M [K06461]
  FCGR3A (117014648): low affinity immunoglobulin gamma Fc region receptor III-A [K06463]
  ITGB2 (117036801): integrin beta-2 [K06464]
  ITGA4 (117025777): LOW QUALITY PROTEIN: integrin alpha-4 [K06483]
  FCGR1A (117015259): high affinity immunoglobulin gamma Fc receptor I isoform X1 [K06498]
  117015119: HLA class II histocompatibility antigen, DO alpha chain [K06752]
  117015356: HLA class II histocompatibility antigen, DP beta 1 chain-like [K06752]
  117016873: HLA class II histocompatibility antigen, DQ beta 1 chain-like [K06752]
  117016880: HLA class II histocompatibility antigen, DQ beta 1 chain-like [K06752]
  117016884: HLA class II histocompatibility antigen, DQ alpha 2 chain-like [K06752]
  117020172: DLA class II histocompatibility antigen, DR-1 beta chain-like isoform X1 [K06752]
  117020208: DLA class II histocompatibility antigen, DR-1 beta chain-like [K06752]
  117020364: HLA class II histocompatibility antigen, DP alpha 1 chain [K06752]
  117020754: HLA class II histocompatibility antigen, DR alpha chain [K06752]
  117020887: HLA class II histocompatibility antigen, DO beta chain isoform X1 [K06752]
  117020899: HLA class II histocompatibility antigen, DQ alpha 2 chain-like [K06752]
  117024085: immunoglobulin heavy chain [K06856]
  117035466: cytochrome b-245 light chain [K08009]
  NCF2 (117015215): neutrophil cytosol factor 2 [K08010]
  NCF1 (117025330): neutrophil cytosol factor 1 isoform X1 [K08011]
  NCF4 (117028328): neutrophil cytosol factor 4 [K08012]
  TLR2 (117037546): toll-like receptor 2 [K10159]
  TLR4 (117032253): toll-like receptor 4 [K10160]
  JAK1 (117026596): tyrosine-protein kinase JAK1 [K11217; EC 2.7.10.2]
  STAT1 (117025725): signal transducer and activator of transcription 1-alpha/beta [K11220]
  PTGS2 (117014281): prostaglandin G/H synthase 2 [K11987; EC 1.14.99.1]
  NOS2 (117012675): nitric oxide synthase, inducible [K13241; EC 1.14.13.39]
  TGFB1 (117035087): transforming growth factor beta-1 proprotein [K13375]
  TGFB2 (117018527): transforming growth factor beta-2 proprotein isoform X1 [K13376]
  TGFB3 (117023034): transforming growth factor beta-3 proprotein [K13377]
  MARCKSL1 (117026450): MARCKS-related protein [K13536]
  PRKCB (117019414): protein kinase C beta type isoform X1 [K19662; EC 2.7.11.13]
  CYBB (117023508): cytochrome b-245 heavy chain [K21421; EC 1.-.-.-]
